# Protein biosynthesis > mRNA quality control > Exon Junction complex (EJC) > core components > component Y14

Organism: Lonicera japonica
Source: MapMan bin assignment (PLAZA 5.0)

Genes assigned to this bin (4):
- Lj2C624T2
- Lj5C793G3
- Lj2A624G28
- Lj7A514T32

Identifier: 17.3.1.1.3
Parent bin: Protein biosynthesis > mRNA quality control > Exon Junction complex (EJC) > core components
